tRNA Charging (SMP0390290)

Organism: Veillonella atypica ACS-049-V-Sch6
Category: Metabolite Pathway / Metabolic
Propagated by homology from SMP0000820

Summary:
This pathway is a compilation of Escherichia coli tRNA charging reactions involving amino acids transported into the cell. The aminoacyl-tRNA synthetase is an enzyme that attaches the appropriate amino acid onto its tRNA by catalyzing the esterification of a specific cognate amino acid or its precursor to one of all its compatible cognate tRNAs to form an aminoacyl-tRNA, which plays an important role in RNA translation. 20 different Aminoacyl-tRNA synthetases can make 20 different types of aa-tRNA for each amino acid according to the genetic code. This process is called "charging" or "loading" the tRNA with amino acid. Ribosome can transfer the amino acid from tRNA to a growing peptide after the tRNA is charged.

Reactions among these elements:
1. Adenosine triphosphate + L-Arginine + tRNA(Arg) => Adenosine monophosphate + Pyrophosphate + L-Arginyl-tRNA(Arg); enzyme: Arginine--tRNA ligase
2. Adenosine triphosphate + L-Lysine + tRNA(Lys) => Adenosine monophosphate + Pyrophosphate + L-Lysyl-tRNA(Lys); enzyme: Lysine--tRNA ligase
3. Adenosine triphosphate + L-Valine + tRNA(Val) => Adenosine monophosphate + Pyrophosphate + L-Valyl-tRNA(Val); enzyme: Valine--tRNA ligase

Proteins:
Transporter; Arginine--tRNA ligase; Cysteine--tRNA ligase; Glutamate--tRNA ligase; Glycine--tRNA ligase beta subunit; Glycine--tRNA ligase alpha subunit; Serine--tRNA ligase; Valine--tRNA ligase; Lysine--tRNA ligase; Tyrosine--tRNA ligase; Tryptophan--tRNA ligase; Phenylalanine--tRNA ligase alpha subunit; Phenylalanine--tRNA ligase beta subunit; Histidine--tRNA ligase; Methionine--tRNA ligase; Proline--tRNA ligase

Genes in the diagram:
lysP, potE, cycA, gltX, valS, lysS, HMPREF9321_0194, HMPREF9321_0271, HMPREF9321_0192, HMPREF9321_0193, HMPREF9321_0457, HMPREF9321_0458, HMPREF9321_0460, HMPREF9321_0459, HMPREF9321_0461, glnH, artM, HMPREF9321_1817

Compounds and other labels in the diagram:
Adenosine diphosphate; Adenosine monophosphate; Adenosine triphosphate; Amino acid; D-Methionine; Glycine; Glycyl-tRNA(Gly); Hydrogen Ion; L-Alanine; L-Alanyl-tRNA(Ala); L-Arginine; L-Arginyl-tRNA(Arg); L-Asparagine; L-Asparaginyl-tRNA(Asn); L-Aspartic acid; L-Aspartyl-tRNA(Asp); L-Cysteine; L-Cysteinyl-tRNA(Cys); L-Glutamic acid; L-Glutamine; L-Glutaminyl-tRNA(Gln); L-Glutamyl-tRNA(Glu); L-Histidine; L-Histidyl-tRNA(His); L-Isoleucine; L-Isoleucyl-tRNA(Ile); L-Leucine; L-Leucyl-tRNA(Leu); L-Lysine; L-Lysyl-tRNA(Lys); L-Methionine; L-methionyl-tRNA(Met); L-Phenylalanine; L-Phenylalanyl-tRNA(Phe); L-Proline; L-Prolyl-tRNA(Pro); L-Serine; L-Seryl-tRNA(Ser); L-Threonine; L-Threonyl-tRNA(Thr); L-Tryptophan; L-Tryptophyl-tRNA(Trp); L-Tyrosine; L-Tyrosyl-tRNA(Tyr); L-Valine; L-Valyl-tRNA(Val); Protein; Putrescine; Pyrophosphate; tRNA(Ala); tRNA(Arg); tRNA(Asn); tRNA(Asp); tRNA(Cys); tRNA(Gln); tRNA(Glu); tRNA(gly); tRNA(His); tRNA(Ile); tRNA(Leu); tRNA(Lys);  tRNA(Met); tRNA(Phe); tRNA(Pro); tRNA(Ser); tRNA(Thr); tRNA(Trp); tRNA(Tyr); tRNA(Val)